# MELO3C000030 targets

Organism: Cucumis melo
Source: PlantRegMap
Method: promoter scan with the factor's binding motif, no further support

Genes with the motif in their promoter (378):
MELO3C025826, MELO3C005717, MELO3C010780, MELO3C000263, MELO3C023565, MELO3C023626, MELO3C004554, MELO3C012207, MELO3C000079, MELO3C014863, MELO3C018746, MELO3C008709, MELO3C027115, MELO3C007360, MELO3C013625, MELO3C015720, MELO3C000676, MELO3C021361, MELO3C001213, MELO3C000469, MELO3C025509, MELO3C019093, MELO3C007940, MELO3C002219, MELO3C020269,
MELO3C000776, MELO3C003919, MELO3C005010, MELO3C001183, MELO3C015343, MELO3C000151, MELO3C000057, MELO3C025533, MELO3C000621, MELO3C021014, MELO3C008811, MELO3C027356, MELO3C026247, MELO3C006524, MELO3C010903, MELO3C000652, MELO3C014085, MELO3C014608, MELO3C011978, MELO3C006474, MELO3C023384, MELO3C000477, MELO3C000598, MELO3C000717, MELO3C011561,
MELO3C011146, MELO3C000659, MELO3C016307, MELO3C000139, MELO3C000207, MELO3C011764, MELO3C000591, MELO3C000434, MELO3C011573, MELO3C000286, MELO3C005342, MELO3C000396, MELO3C000167, MELO3C000529, MELO3C014190, MELO3C022948, MELO3C010324, MELO3C003379, MELO3C018836, MELO3C013540, MELO3C000037, MELO3C019435, MELO3C016887, MELO3C022381, MELO3C000348,
MELO3C017916, MELO3C023489, MELO3C005135, MELO3C016879, MELO3C027033, MELO3C016801, MELO3C000689, MELO3C000470, MELO3C000440, MELO3C010388, MELO3C011594, MELO3C000498, MELO3C006920, MELO3C014401, MELO3C016857, MELO3C000740, MELO3C019612, MELO3C021022, MELO3C006200, MELO3C026999, MELO3C022904, MELO3C000326, MELO3C017569, MELO3C021121, MELO3C026114,
MELO3C002437, MELO3C012279, MELO3C016433, MELO3C000132, MELO3C000259, MELO3C018934, MELO3C004380, MELO3C014947, MELO3C008147, MELO3C000535, MELO3C024428, MELO3C023708, MELO3C017009, MELO3C000174, MELO3C024649, MELO3C015040, MELO3C009819, MELO3C023951, MELO3C000287, MELO3C013896, MELO3C000509, MELO3C027405, MELO3C006140, MELO3C026637, MELO3C018668,
MELO3C000484, MELO3C021380, MELO3C022905, MELO3C015850, MELO3C000577, MELO3C000777, MELO3C027366, MELO3C004079, MELO3C018308, MELO3C017084, MELO3C000471, MELO3C000876, MELO3C022430, MELO3C000301, MELO3C005937, MELO3C004649, MELO3C005868, MELO3C013891, MELO3C013534, MELO3C014820, MELO3C024725, MELO3C000857, MELO3C027245, MELO3C018710, MELO3C025901,
MELO3C025109, MELO3C016359, MELO3C004455, MELO3C000098, MELO3C016743, MELO3C015491, MELO3C000077, MELO3C022960, MELO3C015329, MELO3C000493, MELO3C006589, MELO3C000345, MELO3C019800, MELO3C005461, MELO3C019476, MELO3C003146, MELO3C003521, MELO3C001153, MELO3C010562, MELO3C005742, MELO3C024474, MELO3C026718, MELO3C014582, MELO3C027314, MELO3C006418,
MELO3C014200, MELO3C000327, MELO3C000405, MELO3C025709, MELO3C007763, MELO3C008491, MELO3C011516, MELO3C000930, MELO3C027200, MELO3C025180, MELO3C021419, MELO3C018386, MELO3C000566, MELO3C001178, MELO3C002464, MELO3C016286, MELO3C021317, MELO3C027173, MELO3C007424, MELO3C000181, MELO3C015602, MELO3C013853, MELO3C021324, MELO3C027343, MELO3C000195,
MELO3C025304, MELO3C022233, MELO3C005275, MELO3C003633, MELO3C018671, MELO3C000959, MELO3C000544, MELO3C000594, MELO3C001438, MELO3C000571, MELO3C027335, MELO3C011078, MELO3C016676, MELO3C007409, MELO3C003438, MELO3C003279, MELO3C019092, MELO3C025539, MELO3C000451, MELO3C000576, MELO3C020829, MELO3C008134, MELO3C000304, MELO3C020983, MELO3C023598,
MELO3C019903, MELO3C000675, MELO3C004167, MELO3C027292, MELO3C000639, MELO3C008635, MELO3C023800, MELO3C000373, MELO3C010893, MELO3C001019, MELO3C023606, MELO3C000246, MELO3C000267, MELO3C026321, MELO3C002238, MELO3C000741, MELO3C008487, MELO3C010036, MELO3C010916, MELO3C000297, MELO3C000270, MELO3C000674, MELO3C000162, MELO3C015175, MELO3C024002,
MELO3C012325, MELO3C004113, MELO3C025977, MELO3C011173, MELO3C022631, MELO3C026542, MELO3C013827, MELO3C012377, MELO3C020808, MELO3C012915, MELO3C000878, MELO3C007358, MELO3C011199, MELO3C000368, MELO3C015310, MELO3C000281, MELO3C013591, MELO3C027399, MELO3C017668, MELO3C000264, MELO3C022021, MELO3C025064, MELO3C000063, MELO3C025608, MELO3C014929,
MELO3C000401, MELO3C026422, MELO3C000096, MELO3C027030, MELO3C005667, MELO3C023993, MELO3C019856, MELO3C000245, MELO3C000316, MELO3C012963, MELO3C021483, MELO3C006338, MELO3C007764, MELO3C014060, MELO3C000596, MELO3C000299, MELO3C000931, MELO3C011245, MELO3C018103, MELO3C003461, MELO3C020658, MELO3C000898, MELO3C008467, MELO3C008687, MELO3C000417,
MELO3C000476, MELO3C021492, MELO3C027226, MELO3C009786, MELO3C018621, MELO3C021785, MELO3C000828, MELO3C005190, MELO3C009528, MELO3C011857, MELO3C000590, MELO3C020649, MELO3C023898, MELO3C019018, MELO3C000550, MELO3C011884, MELO3C001079, MELO3C000988, MELO3C008070, MELO3C005119, MELO3C013105, MELO3C019209, MELO3C019339, MELO3C022436, MELO3C014701,
MELO3C026541, MELO3C000059, MELO3C027317, MELO3C000807, MELO3C001164, MELO3C003906, MELO3C021128, MELO3C025919, MELO3C005226, MELO3C017149, MELO3C024204, MELO3C027153, MELO3C000255, MELO3C016171, MELO3C027044, MELO3C016439, MELO3C004406, MELO3C015707, MELO3C001007, MELO3C000491, MELO3C027358, MELO3C015778, MELO3C001103, MELO3C000197, MELO3C014359,
MELO3C000501, MELO3C004483, MELO3C003984, MELO3C027313, MELO3C012215, MELO3C010960, MELO3C022846, MELO3C004002, MELO3C000021, MELO3C005576, MELO3C000710, MELO3C020231, MELO3C024677, MELO3C023574, MELO3C015781, MELO3C023429, MELO3C020018, MELO3C001046, MELO3C000176, MELO3C000419, MELO3C005062, MELO3C000463, MELO3C026041, MELO3C000408, MELO3C000475,
MELO3C014831, MELO3C019168, MELO3C009566
